One subsystem of KBase model GCF_000063445.1, a genome-scale metabolic model of Methanocella arvoryzae MRE50: 3 reactions and 3 genes.
The model file names no subsystems; reactions are grouped by the subsystem or pathway that their identifiers have in BiGG, VMH, KEGG or MetaCyc, so a group may be only a fragment of its pathway.

- PPi + Propionyladenylate → ATP + Propionate in the cytosol. ATP:propanoate adenylyltransferase (EC 6.2.1.1, 6.2.1.17), encoded by acsA.
- ATP + CoA + Propionate ⇌ ADP + Phosphate + Propionyl-CoA in the cytosol. Propanoate:CoA ligase (ADP-forming) (EC 6.2.1.13), encoded by acsA or (RCI_RS06405 and RCI_RS06400).
- CoA + Propionyladenylate → AMP + H+ + Propionyl-CoA in the cytosol. Propionyladenylate:CoA propionyltransferase (EC 6.2.1.1, 6.2.1.17), encoded by acsA.

Subsystem: Propanoate metabolism